CoA synthesis in Eubacterium eligens ATCC 27750
Subsystem of AGORA2 Eubacterium eligens ATCC 27750, a genome-scale metabolic model of Eubacterium eligens ATCC 27750, version 2.01. It holds 10 reactions and 8 genes.

- 2-Dehydropantoate <-> 3-methyl-2-oxobutanoate + formaldehyde in the cytosol. 2 dehydropantoate formaldehyde lyase 3 methyl 2 oxobutanoate forming, encoded by g.1895.peg.1864.
- apoprotein + Coenzyme A -> acyl carrier protein + proton + adenosine 3,5-bismonophosphate(4-) in the cytosol. acyl-carrier protein synthase (EC 2.7.8.7), encoded by g.1895.peg.167.
- 2-Dehydropantoate + proton + Nicotinamide adenine dinucleotide phosphate - reduced -> Nicotinamide adenine dinucleotide phosphate + (R)-Pantoate in the cytosol. 2-dehydropantoate 2-reductase (EC 1.1.1.169), encoded by 515620.4.1386.peg.
- ATP + (R)-Pantothenate -> D-4-Phosphopantothenate + ADP + proton in the cytosol. Pantothenate Kinase (EC 2.7.1.33), encoded by 515620.4.1087_9.peg.
- D-4-Phosphopantothenate + ATP + L-cysteine -> N-((R)-4-Phosphopantothenoyl)-L-cysteine + AMP + proton + Diphosphate in the cytosol. Phosphopantothenate-Cysteine Ligase (EC 6.3.2.-, 6.3.2.5), encoded by 515620.4.peg.1086.
- N-((R)-4-Phosphopantothenoyl)-L-cysteine + proton -> Carbon dioxide + Pantetheine 4-phosphate in the cytosol. Phosphopantothenoylcysteine Decarboxylase (EC 4.1.1.36), encoded by 515620.4.1086.peg.
- ATP + proton + Pantetheine 4-phosphate -> Dephospho-CoA + Diphosphate in the cytosol. Phosphopantetheine Adenylyltransferase (Ec 2.7.7.3), encoded by 515620.4.964_15.peg.
- ATP + Dephospho-CoA -> ADP + Coenzyme A + proton in the cytosol. Dephospho Coenzyme A Kinase (EC 2.7.1.24), encoded by 515620.4.1002_12.peg.
- ATP + pantetheine <-> ADP + proton + Pantetheine 4-phosphate in the cytosol. ATP:Pantothenate 4-Phosphotransferase (EC 2.7.1.33), encoded by 515620.4.1087_9.peg.
- D-4-Phosphopantothenate + CTP + L-cysteine -> N-((R)-4-Phosphopantothenoyl)-L-cysteine + CMP + proton + Diphosphate in the cytosol. (R)-4-Phosphopantothenate:L-Cysteine Ligase Ec:6.3.2.5, encoded by 515620.4.1086.peg.

Genes: g.1895.peg.1864, g.1895.peg.167, 515620.4.1002_12.peg, 515620.4.1386.peg, 515620.4.1087_9.peg, 515620.4.1086.peg, 515620.4.peg.1086, 515620.4.964_15.peg